A KEGG organism pathway
Organism: Mycoplasmopsis glycophila (Prokaryotes > Bacteria > Mycoplasmatota > Mycoplasmopsis)
Projected from a reference pathway through KEGG orthologs, so not all of it need apply to this organism.

[Genes]
- ung (NCTC10194_00551): uracil-DNA glycosylase [K03648; EC 3.2.2.27]
- fpg (NCTC10194_00580): foramidopyrimidine DNA gycosylase [K10563; EC 3.2.2.23, 4.2.99.18]
- nfo (NCTC10194_00254): putative endonuclease 4 [K01151; EC 3.1.21.2]
- ligA (NCTC10194_00076): DNA ligase (NAD(+)) [K01972; EC 6.5.1.2]

This pathway is Base excision repair - Mycoplasmopsis glycophila.
KEGG pathway mgly03410
Class: Genetic Information Processing > Replication and repair
